TRNA-queuosine biosynthesis in Vibrio aerogenes CECT 7868

Class: tRNA modification. Proteins placed by automatic annotation (unreviewed entries).

Member: preQ1 synthase (EC 1.7.1.13). Genes: queF_1 (VA7868_02189, A0A1M5Z2M7), queF_2 (VA7868_02916, A0A1M5ZM76)
  7-aminomethyl-7-carbaguanine + 2 NADP(+) = 7-cyano-7-carbaguanine + 2 NADPH + 3 H(+) [RHEA:13409]
Member: tRNA-guanosine(34) preQ1 transglycosylase (EC 2.4.2.29). Genes: tgt (VA7868_02086, A0A1M5YYD4)
  7-aminomethyl-7-carbaguanine + guanosine(34) in tRNA = 7-aminomethyl-7-carbaguanosine(34) in tRNA + guanine [RHEA:24104]
Member: S-adenosylmethionine:tRNA ribosyltransferase-isomerase (EC 2.4.99.17). Genes: queA (VA7868_02087, A0A1M5YY27)
  7-aminomethyl-7-carbaguanosine(34) in tRNA + S-adenosyl-L-methionine = epoxyqueuosine(34) in tRNA + adenine + L-methionine + 2 H(+) [RHEA:32155]
Member: epoxyqueuosine reductase (EC 1.17.99.6). Genes: queG (VA7868_04399, A0A1M6E806)
  epoxyqueuosine(34) in tRNA + AH2 = queuosine(34) in tRNA + A + H2O [RHEA:32159]
